One subsystem of 2815358.3 (emmamglass/ProbioticsAndWomensHealth), a genome-scale metabolic model of Leclercia pneumoniae: 13 reactions and 4 genes.
The model file names no subsystems; reactions are grouped by the subsystem or pathway that their identifiers have in BiGG, VMH, KEGG or MetaCyc, so a group may be only a fragment of its pathway.
Gene identifiers with a prefix, such as rdp:RD2015_1035, appear to be sequence matches in KEGG and can belong to other species.

- 3,4-Dehydrorhodopin + S-Adenosyl-L-methionine ⇌ Anhydrorhodovibrin + S-Adenosyl-homocysteine + H+ in the cytosol. S-Adenosyl-L-Methionine:Demethylspheroidene O-Methyltransferase (EC 2.1.1.-, 2.1.1.210), encoded by rdp:RD2015_1035.
- Hydroxyspirilloxanthin + S-Adenosyl-L-methionine ⇌ Spirilloxanthin + S-Adenosyl-homocysteine + H+ in the cytosol. S-Adenosyl-L-Methionine:Demethylspheroidene O-Methyltransferase (EC 2.1.1.-, 2.1.1.210), encoded by rdp:RD2015_1035.
- Rhodopin + S-Adenosyl-L-methionine ⇌ 3,4-Dihydroanhydrorhodovibrin + S-Adenosyl-homocysteine + H+ in the cytosol. S-Adenosyl-L-Methionine:Demethylspheroidene O-Methyltransferase (EC 2.1.1.210), encoded by rdp:RD2015_1035.
- 3',4'-Dihydrorhodovibrin + S-Adenosyl-L-methionine ⇌ 3,4,3',4'-Tetrahydrospirilloxanthin + S-Adenosyl-homocysteine + H+ in the cytosol. S-Adenosyl-L-Methionine:Demethylspheroidene O-Methyltransferase (EC 2.1.1.210), encoded by rdp:RD2015_1035.
- Demethylspheroidene + S-Adenosyl-L-methionine ⇌ Spheroidene + S-Adenosyl-homocysteine + H+ in the cytosol. S-Adenosyl-L-Methionine:Demethylspheroidene O-Methyltransferase (EC 2.1.1.210), encoded by rdp:RD2015_1035.
- delta-Carotene → alpha-Carotene in the cytosol. RXN1F-148 (EC 5.5.1.-, 5.5.1.19), encoded by leh:C3F35_04360.
- Lycopene → gamma-Carotene in the cytosol. Lycopene Beta-Cyclase (EC 5.5.1.19), encoded by leh:C3F35_04360.
- Neurosporene → beta-Zeacarotene in the cytosol. RXN-8038 (EC 5.5.1.-, 5.5.1.19), encoded by leh:C3F35_04360.
- beta-Zeacarotene → 7,8-Dihydro-beta-carotene in the cytosol. Carotenoid Beta-End Group Lyase (Decyclizing) (EC 5.5.1.19), encoded by leh:C3F35_04360.
- Zeaxanthin + 2 UDP-glucose ⇌ Zeaxanthin diglucoside + 2 UDP in the cytosol. Zeaxanthin Glucosyltransferase (EC 2.4.1.276), encoded by lei:C2U54_23450.
- 2 Geranylgeranyl diphosphate → PPi + H+ + Prephytoene diphosphate in the cytosol. Prephytoene-Diphosphate Synthase (EC 2.5.1.32, 2.5.1.99), encoded by lei:C2U54_12125.
- Prephytoene diphosphate ⇌ 15-cis-Phytoene + PPi + H+ in the cytosol. Prephytoene-Diphosphate Synthase (EC 2.5.1.32), encoded by lei:C2U54_12125.
- Prephytoene diphosphate ⇌ Phytoene + PPi + H+ in the cytosol. PSase (EC 2.5.1.32), encoded by lei:C2U54_12125.

Genes: rdp:RD2015_1035, leh:C3F35_04360, lei:C2U54_23450, lei:C2U54_12125

Subsystem: Carotenoid biosynthesis